Malonyl-CoA biosynthesis in Toxoplasma gondii

Class: Lipid metabolism. Proteins placed by automatic annotation (unreviewed entries).

Sub-pathway: malonyl-CoA from acetyl-CoA
Step 1 of 1: biotin carboxylase (EC 6.3.4.14); acetyl-CoA carboxylase (EC 6.4.1.2). Genes: ACC1 (Q9U755), TGRH88_058840 (A0A7J6JU05), TGRH88_000360 (A0A7J6KFZ0)
  N(6)-biotinyl-L-lysyl-[protein] + hydrogencarbonate + ATP = N(6)-carboxybiotinyl-L-lysyl-[protein] + ADP + phosphate + H(+) [RHEA:13501]
  hydrogencarbonate + acetyl-CoA + ATP = malonyl-CoA + ADP + phosphate + H(+) [RHEA:11308]
